Organism: Salvia bowleyana
Source: MapMan bin assignment (PLAZA 5.0)

Genes assigned to this bin (1):
- SalBow5G5002

MapMan bin: Multi-process regulation > circadian clock system > core oscillator protein (LHY/CCA1)
Identifier: 27.1.1
Parent bin: Multi-process regulation > circadian clock system
